Porphyrin metabolism - Microbacterium proteolyticum
KEGG pathway mprl00860
Organism: Microbacterium proteolyticum (Prokaryotes > Bacteria > Actinomycetota > Microbacterium)
Projected from a reference pathway through KEGG orthologs, so not all of it need apply to this organism.
Only part of this genome's gene assignments is listed here.
Class: Metabolism > Metabolism of cofactors and vitamins

Heme biosynthesis, plants and bacteria, glutamate => heme (module M00121, partly present)
1) L-Glutamate => L-Glutamyl-tRNA(Glu). tRNA(Glu) + L-Glutamate + ATP <=> L-Glutamyl-tRNA(Glu) + Diphosphate + AMP (R05578, EC 6.1.1.17). Catalysed by glutamyl-tRNA synthetase: gltX (AB0870_09605).
2) L-Glutamyl-tRNA(Glu) => (S)-4-Amino-5-oxopentanoate. Reaction R04109.
3) (S)-4-Amino-5-oxopentanoate => 5-Aminolevulinate. Reaction R02272.
4) 5-Aminolevulinate => Porphobilinogen. 2 5-Aminolevulinate <=> Porphobilinogen + 2 H2O (R00036, EC 4.2.1.24). Catalysed by porphobilinogen synthase: hemB (AB0870_15900).
5) Porphobilinogen => Hydroxymethylbilane. 4 Porphobilinogen + H2O <=> Hydroxymethylbilane + 4 Ammonia (R00084, EC 2.5.1.61). Catalysed by hydroxymethylbilane synthase: hemC (AB0870_15910).
6) Hydroxymethylbilane => Uroporphyrinogen III. Reaction R03165.
7) Uroporphyrinogen III => Coproporphyrinogen III. Uroporphyrinogen III <=> Coproporphyrinogen III + 4 CO2 (R03197, EC 4.1.1.37). Catalysed by uroporphyrinogen decarboxylase: hemE (AB0870_15940).
8) Coproporphyrinogen III => Protoporphyrinogen IX. Reaction R03220 or R06895.
9) Protoporphyrinogen IX => Protoporphyrin. Protoporphyrinogen IX + 3 Oxygen <=> Protoporphyrin + 3 Hydrogen peroxide (R03222, EC 1.3.3.4). Catalysed by protoporphyrinogen/coproporphyrinogen III oxidase: hemG (AB0870_15935).
10) Protoporphyrin => Heme. Reaction R00310.

Further reactions
  Coproporphyrinogen III => Coproporphyrin III. Coproporphyrinogen III + 3 Oxygen <=> Coproporphyrin III + 3 Hydrogen peroxide (R04178, EC 1.3.3.15). Catalysed by protoporphyrinogen/coproporphyrinogen III oxidase: hemG.
  Uroporphyrinogen I => Coproporphyrinogen I. Uroporphyrinogen I <=> Coproporphyrinogen I + 4 CO2 (R04972, EC 4.1.1.37). Catalysed by uroporphyrinogen decarboxylase: hemE.
